# Solute transport > primary active transport > P-type ATPase superfamily > P4 family > phospholipid flippase complex > P4-type ATPase component ALA

Organism: Olea europaea
Source: MapMan bin assignment (PLAZA 5.0)

Genes assigned to this bin (15):
- Oeu044544.2
- Oeu004349.1
- Oeu024122.1
- Oeu024011.4
- Oeu011715.3
- Oeu058673.1
- Oeu004714.1
- Oeu044399.1
- Oeu013058.1
- Oeu062925.1
- Oeu007828.1
- Oeu053660.3
- Oeu044397.1
- Oeu054550.1
- Oeu000485.1

Identifier: 24.1.2.4.1.1
Parent bin: Solute transport > primary active transport > P-type ATPase superfamily > P4 family > phospholipid flippase complex
